Glutathione metabolism in Chondromyces apiculatus DSM 436

Class: Sulfur metabolism. Proteins placed by automatic annotation (unreviewed entries).

Member: glutathione gamma-glutamate hydrolase (EC 3.4.19.13); gamma-glutamyltransferase (EC 2.3.2.2). Genes: CAP_2924 (A0A017T8T1)
  an S-substituted glutathione + H2O = an S-substituted L-cysteinylglycine + L-glutamate [RHEA:59468]
  an N-terminal (5-L-glutamyl)-[peptide] + an alpha-amino acid = 5-L-glutamyl amino acid + an N-terminal L-alpha-aminoacyl-[peptide] [RHEA:23904]
  glutathione + H2O = L-cysteinylglycine + L-glutamate [RHEA:28807]
Member: glutathione gamma-glutamate hydrolase (EC 3.4.19.13); gamma-glutamyltransferase (EC 2.3.2.2). Genes: CAP_1683 (A0A017TBB8), CAP_1996 (A0A017TCV9)
  an S-substituted glutathione + H2O = an S-substituted L-cysteinylglycine + L-glutamate [RHEA:59468]
  glutathione + H2O = L-cysteinylglycine + L-glutamate [RHEA:28807]
  an N-terminal (5-L-glutamyl)-[peptide] + an alpha-amino acid = 5-L-glutamyl amino acid + an N-terminal L-alpha-aminoacyl-[peptide] [RHEA:23904]
